# Citrate cycle (TCA cycle) - Acidilutibacter cellobiosedens
KEGG pathway spoa00020
Organism: Acidilutibacter cellobiosedens (Prokaryotes > Bacteria > other Bacillota > Acidilutibacter)
The steps and any description are KEGG's general ones. This genome's genes are matched to them by orthology.
Class: Metabolism > Carbohydrate metabolism

The citrate cycle (TCA cycle, Krebs cycle) is an important aerobic pathway for the final steps of the oxidation of carbohydrates and fatty acids. The cycle starts with acetyl-CoA, the activated form of acetate, derived from glycolysis and pyruvate oxidation for carbohydrates and from beta oxidation of fatty acids. The two-carbon acetyl group in acetyl-CoA is transferred to the four-carbon compound of oxaloacetate to form the six-carbon compound of citrate. In a series of reactions two carbons in citrate are oxidized to CO2 and the reaction pathway supplies NADH for use in the oxidative phosphorylation and other metabolic processes. The pathway also supplies important precursor metabolites including 2-oxoglutarate. At the end of the cycle the remaining four-carbon part is transformed back to oxaloacetate. According to the genome sequence data, many organisms seem to lack genes for the full cycle, but contain genes for specific segments.

Citrate cycle, first carbon oxidation, oxaloacetate => 2-oxoglutarate (module M00010, complete in this genome)
1) Oxaloacetate + Acetyl-CoA <=> Citrate. Citrate + CoA <=> Acetyl-CoA + H2O + Oxaloacetate (R00351, EC 2.3.3.3). Catalysed by citrate (Re)-synthase: EQM13_05545.
2) Citrate <=> Isocitrate. Citrate <=> cis-Aconitate + H2O (R01325, EC 4.2.1.3). Catalysed by aconitate hydratase: EQM13_05550. Then: Isocitrate <=> cis-Aconitate + H2O (R01900, EC 4.2.1.3). Catalysed by aconitate hydratase: EQM13_05550. Alternatively: Citrate <=> Isocitrate (R01324, EC 4.2.1.3). Catalysed by aconitate hydratase: EQM13_05550.
3) Isocitrate <=> 2-Oxoglutarate. Isocitrate + NAD+ <=> 2-Oxoglutarate + CO2 + NADH + H+ (R00709, EC 1.1.1.41). Catalysed by isocitrate dehydrogenase (NAD+): EQM13_05555.

Pyruvate oxidation, pyruvate => acetyl-CoA (module M00307, complete in this genome)
1) Pyruvate + Thiamin diphosphate => 2-(alpha-Hydroxyethyl)thiamine diphosphate. Reaction R00014. No gene is listed for this step.
2) 2-(alpha-Hydroxyethyl)thiamine diphosphate + Enzyme N6-(lipoyl)lysine => [Dihydrolipoyllysine-residue acetyltransferase] S-acetyldihydrolipoyllysine + Thiamin diphosphate. Reaction R03270. No gene is listed for this step.
3) [Dihydrolipoyllysine-residue acetyltransferase] S-acetyldihydrolipoyllysine <=> Acetyl-CoA + Enzyme N6-(dihydrolipoyl)lysine. Acetyl-CoA + Enzyme N6-(dihydrolipoyl)lysine <=> CoA + [Dihydrolipoyllysine-residue acetyltransferase] S-acetyldihydrolipoyllysine (R02569, EC 2.3.1.12). Catalysed by pyruvate dehydrogenase E2 component (dihydrolipoyllysine-residue acetyltransferase): EQM13_01760, EQM13_14655.
Alternative to steps 1-3: Pyruvate => Acetyl-CoA. Pyruvate + CoA + NAD+ <=> Acetyl-CoA + CO2 + NADH + H+ (R00209, EC 1.2.1.104). Catalysed by dihydrolipoyl dehydrogenase: lpdA (EQM13_01765), lpdA (EQM13_14650), lpdA (EQM13_02510); pyruvate dehydrogenase E2 component (dihydrolipoyllysine-residue acetyltransferase): EQM13_01760, EQM13_14655. Alternatively: 2 Reduced ferredoxin + Acetyl-CoA + CO2 + 2 H+ <=> 2 Oxidized ferredoxin + Pyruvate + CoA (R01196, EC 1.2.7.1, 1.2.7.11). Catalysed by pyruvate ferredoxin oxidoreductase alpha subunit: porA (EQM13_05465); pyruvate ferredoxin oxidoreductase beta subunit: EQM13_05470; pyruvate ferredoxin oxidoreductase delta subunit: EQM13_05460; pyruvate ferredoxin oxidoreductase gamma subunit: EQM13_05455; 2-oxoglutarate/2-oxoacid ferredoxin oxidoreductase subunit alpha: vorB (EQM13_13930), EQM13_09045; 2-oxoglutarate/2-oxoacid ferredoxin oxidoreductase subunit beta: EQM13_13925, EQM13_09040; pyruvate-ferredoxin/flavodoxin oxidoreductase: nifJ (EQM13_04675). Alternatively: Pyruvate + CoA + Oxidized flavodoxin <=> Acetyl-CoA + CO2 + Reduced flavodoxin (R10866, EC 1.2.8.1). Catalysed by pyruvate-ferredoxin/flavodoxin oxidoreductase: nifJ.
4) Enzyme N6-(dihydrolipoyl)lysine <=> Enzyme N6-(lipoyl)lysine. Enzyme N6-(dihydrolipoyl)lysine + NAD+ <=> Enzyme N6-(lipoyl)lysine + NADH + H+ (R07618, EC 1.8.1.4). Catalysed by dihydrolipoyl dehydrogenase: lpdA.

Citrate cycle (TCA cycle, Krebs cycle) (module M00009, partly present)
1) Acetyl-CoA + Oxaloacetate <=> Citrate. Reaction R00351 (EQM13_05545), as in step 1 of module M00010.
2) Citrate <=> Isocitrate. Reaction R01325 (EQM13_05550), as in step 2 of module M00010. Then: Reaction R01900 (EQM13_05550), as in step 2 of module M00010. Alternatively: Reaction R01324 (EQM13_05550), as in step 2 of module M00010.
3) Isocitrate <=> 2-Oxoglutarate. Reaction R00709 (EQM13_05555), as in step 3 of module M00010.
4) 2-Oxoglutarate + Enzyme N6-(lipoyl)lysine => [Dihydrolipoyllysine-residue succinyltransferase] S-succinyldihydrolipoyllysine. Reaction R00621 then R03316 or R01700. No gene is listed for this step.
5) [Dihydrolipoyllysine-residue succinyltransferase] S-succinyldihydrolipoyllysine <=> Succinyl-CoA + Enzyme N6-(dihydrolipoyl)lysine. Reaction R02570. No gene is listed for this step.
6) Enzyme N6-(dihydrolipoyl)lysine <=> Enzyme N6-(lipoyl)lysine. Reaction R07618 (lpdA), as in step 4 of module M00307.
Alternative to steps 4-5: 2-Oxoglutarate <=> Succinyl-CoA. 2 Reduced ferredoxin + Succinyl-CoA + CO2 + 2 H+ <=> 2 Oxidized ferredoxin + 2-Oxoglutarate + CoA (R01197, EC 1.2.7.11, 1.2.7.3). Catalysed by 2-oxoglutarate/2-oxoacid ferredoxin oxidoreductase subunit alpha: vorB, EQM13_09045; 2-oxoglutarate/2-oxoacid ferredoxin oxidoreductase subunit beta: EQM13_13925, EQM13_09040; 2-oxoglutarate ferredoxin oxidoreductase subunit delta: EQM13_13935, EQM13_09050; 2-oxoglutarate ferredoxin oxidoreductase subunit gamma: EQM13_13920, EQM13_09035.
7) Succinyl-CoA <=> Succinate. Succinyl-CoA + Acetate <=> Acetyl-CoA + Succinate (R10343, EC 2.8.3.18). Catalysed by succinyl-CoA:acetate CoA-transferase: EQM13_15040.
8) Succinate <=> Fumarate. Reaction R02164. No gene is listed for this step.
9) Fumarate <=> (S)-Malate. (S)-Malate <=> Fumarate + H2O (R01082, EC 4.2.1.2). Catalysed by fumarate hydratase subunit alpha: EQM13_03675; fumarate hydratase subunit beta: EQM13_03680.
10) (S)-Malate => Oxaloacetate. Reaction R00342 or R00361. No gene is listed for this step.

Further reactions
Oxaloacetate => Phosphoenolpyruvate. GTP + Oxaloacetate <=> GDP + Phosphoenolpyruvate + CO2 (R00431, EC 4.1.1.32). Catalysed by phosphoenolpyruvate carboxykinase (GTP): EQM13_03080.
Oxaloacetate => Phosphoenolpyruvate. ITP + Oxaloacetate <=> IDP + Phosphoenolpyruvate + CO2 (R00726, EC 4.1.1.32). Catalysed by phosphoenolpyruvate carboxykinase (GTP): EQM13_03080.
Pyruvate => Oxaloacetate. ATP + Pyruvate + HCO3- <=> ADP + Orthophosphate + Oxaloacetate (R00344, EC 6.4.1.1). Catalysed by pyruvate carboxylase: EQM13_05560.

Compounds on the reference map, across all species
Pyruvate; Acetyl-CoA; 2-Oxoglutarate; Oxaloacetate; Succinate; Thiamin diphosphate; Phosphoenolpyruvate; Succinyl-CoA; Fumarate; (S)-Malate; Citrate; Isocitrate; cis-Aconitate; 2-(alpha-Hydroxyethyl)thiamine diphosphate; Oxalosuccinate; 3-Carboxy-1-hydroxypropyl-ThPP; Enzyme N6-(lipoyl)lysine; Enzyme N6-(dihydrolipoyl)lysine; [Dihydrolipoyllysine-residue succinyltransferase] S-succinyldihydrolipoyllysine; [Dihydrolipoyllysine-residue acetyltransferase] S-acetyldihydrolipoyllysine

Modules complete in this genome
Citrate cycle, first carbon oxidation, oxaloacetate => 2-oxoglutarate (M00010)
Gluconeogenesis, oxaloacetate => fructose-6P (M00003)
Pyruvate oxidation, pyruvate => acetyl-CoA (M00307)

Related pathways
Glycolysis / Gluconeogenesis; Ascorbate and aldarate metabolism; Fatty acid biosynthesis; Fatty acid degradation; Oxidative phosphorylation; Arginine biosynthesis; Alanine, aspartate and glutamate metabolism; Valine, leucine and isoleucine degradation; Tyrosine metabolism; D-Amino acid metabolism; Glyoxylate and dicarboxylate metabolism
